# RNA biosynthesis > RNA polymerase III-dependent transcription > TFIIIe transcription factor complex > component RPC34

Organism: Helianthus annuus
Source: MapMan bin assignment (PLAZA 5.0)

Genes assigned to this bin (3):
- HanXRQChr03g0081131
- HanXRQChr03g0081311
- HanXRQChr17g0537091

Identifier: 15.4.5.2
Parent bin: RNA biosynthesis > RNA polymerase III-dependent transcription > TFIIIe transcription factor complex
